MapMan bin: Polyamine metabolism > polyamine degradation > FAD-dependent polyamine oxidase activities > polyamine oxidase (PAO5)
Species: Pisum sativum
Database: MapMan bin assignment (PLAZA 5.0)
Identifier: 8.5.2.3
Parent bin: Polyamine metabolism > polyamine degradation > FAD-dependent polyamine oxidase activities

Genes assigned to this bin (1):
- Psat1g141360
